One subsystem of EMBL GEMs Saccharomonospora saliphila YIM 90502, a genome-scale metabolic model of Saccharomonospora saliphila YIM 90502: 16 reactions and 19 genes.
The model file names no subsystems; reactions are grouped by the subsystem or pathway that their identifiers have in BiGG, VMH, KEGG or MetaCyc, so a group may be only a fragment of its pathway.

1. Acetolactate synthase, EC 2.2.1.6
   H+ + 2 Pyruvate → (S)-2-Acetolactate + CO2  (cytosol)
   Genes: (WP_019815191.1 and WP_048876457.1) or (WP_019815191.1 and WP_048876587.1)

2. Dihydroxy-acid dehydratase (2,3-dihydroxy-3-methylbutanoate), EC 4.2.1.9
   (R)-2,3-Dihydroxy-3-methylbutanoate → 3-Methyl-2-oxobutanoate + H2O  (cytosol)
   Genes: WP_019816171.1 or WP_019819261.1 or WP_028661789.1

3. 2-isopropylmalate synthase, EC 2.3.3.13
   3-Methyl-2-oxobutanoate + Acetyl-CoA + H2O → 3-Carboxy-3-hydroxy-4-methylpentanoate + Coenzyme A + H+  (cytosol)
   Genes: WP_028661668.1 or WP_083940235.1

4. 2-isopropylmalate hydratase, EC 4.2.1.33
   2-Isopropylmaleate + H2O ⇌ 3-Carboxy-3-hydroxy-4-methylpentanoate  (cytosol)
   Genes: WP_019815172.1 and WP_019815174.1

5. Valine dehydrogenase, EC 1.4.1.23, 1.4.1.9
   H2O + Nicotinamide adenine dinucleotide + L-Valine ⇌ 3-Methyl-2-oxobutanoate + H+ + Nicotinamide adenine dinucleotide - reduced + Ammonium  (cytosol)
   Genes: WP_019816111.1

6. Valine transaminase, EC 2.6.1.6
   2-Oxoglutarate + L-Valine ⇌ 3-Methyl-2-oxobutanoate + L-Glutamate  (cytosol)
   Genes: WP_028661698.1

7. Isoleucine transaminase, EC 2.6.1.42
   2-Oxoglutarate + L-Isoleucine ⇌ (S)-3-Methyl-2-oxopentanoate + L-Glutamate  (cytosol)
   Genes: WP_028661698.1

8. Leucine transaminase, EC 2.6.1.67
   2-Oxoglutarate + L-Leucine ⇌ 4-Methyl-2-oxopentanoate + L-Glutamate  (cytosol)
   Genes: WP_028661698.1

9. L leucine dehydrogenase, EC 1.4.1.9
   H2O + L-Leucine + Nicotinamide adenine dinucleotide ⇌ 4-Methyl-2-oxopentanoate + H+ + Nicotinamide adenine dinucleotide - reduced + Ammonium  (cytosol)
   Genes: WP_019816111.1

10. 3-isopropylmalate dehydrogenase, EC 1.1.1.85
   3-Carboxy-2-hydroxy-4-methylpentanoate + Nicotinamide adenine dinucleotide → 3-Carboxy-4-methyl-2-oxopentanoate + H+ + Nicotinamide adenine dinucleotide - reduced  (cytosol)
   Genes: WP_019815185.1 or WP_019816283.1

11. 2-Oxo-4-methyl-3-carboxypentanoate decarboxylation, EC 1.1.1.85
   3-Carboxy-4-methyl-2-oxopentanoate + H+ → 4-Methyl-2-oxopentanoate + CO2  (cytosol)
   Genes: WP_019816283.1 (can also be spontaneous)

12. 3-isopropylmalate dehydratase, EC 4.2.1.33
   3-Carboxy-2-hydroxy-4-methylpentanoate ⇌ 2-Isopropylmaleate + H2O  (cytosol)
   Genes: WP_019815172.1 and WP_019815174.1

13. L-threonine deaminase, EC 4.3.1.19
   L-Threonine → 2-Oxobutanoate + Ammonium  (cytosol)
   Genes: WP_019813228.1 or WP_019815704.1 or WP_019816232.1 or WP_028661594.1

14. 2-aceto-2-hydroxybutanoate synthase, EC 2.2.1.6
   2-Oxobutanoate + H+ + Pyruvate → (S)-2-Aceto-2-hydroxybutanoate + CO2  (cytosol)

15. Ketol-acid reductoisomerase (2-Acetolactate), EC 1.1.1.86
   (S)-2-Aceto-2-hydroxybutanoate + H+ + Nicotinamide adenine dinucleotide phosphate - reduced ⇌ (R)-2,3-Dihydroxy-3-methylpentanoate + Nicotinamide adenine dinucleotide phosphate  (cytosol)
   Genes: WP_019815189.1

16. Dihydroxy-acid dehydratase (2,3-dihydroxy-3-methylpentanoate), EC 4.2.1.9
   (R)-2,3-Dihydroxy-3-methylpentanoate → (S)-3-Methyl-2-oxopentanoate + H2O  (cytosol)
   Genes: WP_019819261.1 or WP_028661789.1

Genes: WP_019815191.1, WP_048876457.1, WP_048876587.1, WP_019816171.1, WP_019819261.1, WP_028661789.1, WP_028661698.1, WP_019815185.1, WP_019816283.1, WP_019815172.1, WP_019815174.1, WP_028661668.1, WP_083940235.1, WP_019815189.1, WP_019816111.1, WP_019813228.1, WP_019815704.1, WP_019816232.1, WP_028661594.1

Subsystem: Valine, leucine, and isoleucine metabolism